Lipoprotein biosynthesis (N-acyl transfer) in Candidatus Chlamydia sanziniae

Class: Protein modification. Proteins placed by automatic annotation (unreviewed entries).

Member: apolipoprotein N-acyltransferase (EC 2.3.1.269). Genes: lnt (Cs308_0284, A0A1A9HUD5)
  N-terminal S-1,2-diacyl-sn-glyceryl-L-cysteinyl-[lipoprotein] + a glycerophospholipid = N-acyl-S-1,2-diacyl-sn-glyceryl-L-cysteinyl-[lipoprotein] + a 2-acyl-sn-glycero-3-phospholipid + H(+) [RHEA:48228]
